# Opn1mw
Organism: Rattus norvegicus (translated from human by orthology)
Evidence: text mining, prediction, high-throughput screens or automatic expansion of pathway diagrams; not curated as such by hand
Identifier: A0A8I6ACH6

Text-mined or predicted regulation:
- A0A8I6A803 induces transcription of Opn1mw [GEREDB; PMID 19014374]
- D3ZGG0 induces transcription of Opn1mw [GEREDB; PMID 20203194]
- Esr1 induces transcription of Opn1mw [ExTRI; PMID 15713531]
- Sall3 induces transcription of Opn1mw [ExTRI; PMID 21558380]
- Transcription factors without a cited paper, each regulates transcription of Opn1mw: Hnf4a [PAZAR, DoRothEA confidence D]